One subsystem of EMBL GEMs Acinetobacter gerneri DSM 14967 CIP 107464, a genome-scale metabolic model of Acinetobacter gerneri DSM 14967 CIP 107464: 3 reactions and 2 genes.
The model file names no subsystems; reactions are grouped by the subsystem or pathway that their identifiers have in BiGG, VMH, KEGG or MetaCyc, so a group may be only a fragment of its pathway.

1. Dihydroneopterin aldolase
   Dihydroneopterin -> Glycolaldehyde + 2 Amino 4 hydroxy 6 hydroxymethyl 7 8 dihydropteridine  (cytosol)

2. Dihydropteroate synthase
   4-Aminobenzoate + 2 Amino 4 hydroxy 6 hydroxymethyl 7 8 dihydropteridine -> Dihydropteroate + H2O  (cytosol)
   Genes: folP

3. PABB, EC 2.6.1.85
   Chorismate + Ammonium -> 4-amino-4-deoxychorismate + H2O  (cytosol)
   Genes: F960_RS08485

Genes: folP, F960_RS08485

Subsystem: Folate biosynthesis